A KEGG organism pathway
Organism: Pseudolactococcus carnosus (Prokaryotes > Bacteria > Bacilli > Pseudolactococcus)
Genes are placed on KEGG's reference pathway by orthology. The organism may not use every step.

[Reactions]
Acrylamide => Acrylic acid. Acrylic acid + Ammonia <=> Acrylamide + H2O (R05551, EC 3.5.1.4). Catalysed by amidase: BHS00_00275.
2-Phenylacetamide => Phenylacetic acid. 2-Phenylacetamide + H2O <=> Phenylacetic acid + Ammonia (R02540, EC 3.5.1.4). Catalysed by amidase: BHS00_00275.

Name of this pathway: Styrene degradation - Pseudolactococcus carnosus
KEGG pathway lcar00643
Class: Metabolism > Xenobiotics biodegradation and metabolism
